# Redox homeostasis > enzymatic reactive oxygen scavenging > superoxide dismutase activities > manganese superoxide dismutase (MSD)

Organism: Triticum aestivum
Source: MapMan bin assignment (PLAZA 5.0)

Genes assigned to this bin (3):
- LOC123047259 (superoxide dismutase [Mn] 3.1, mitochondrial)
- LOC543249 (superoxide dismutase [Mn] 3.1, mitochondrial)
- LOC543471 (superoxide dismutase [Mn], mitochondrial)

Identifier: 10.2.1.2
Parent bin: Redox homeostasis > enzymatic reactive oxygen scavenging > superoxide dismutase activities
